RNA biosynthesis > organelle machinery > RNA polymerase activities > plastid-encoded RNA polymerase (PEP) complex > regulatory co-factor components > component TAC7
Chenopodium quinoa, MapMan bin assignment (PLAZA 5.0)

Identifier: 15.6.1.2.3.2
Parent bin: RNA biosynthesis > organelle machinery > RNA polymerase activities > plastid-encoded RNA polymerase (PEP) complex > regulatory co-factor components

Genes assigned to this bin (2):
- LOC110728464 (protein PLASTID TRANSCRIPTIONALLY ACTIVE 7-like)
- AUR62035555
